Organism: Chrysolophus pictus. Proteins placed by automatic annotation (unreviewed entries).

Member: tetrahydrofolate synthase (EC 6.3.2.17). Genes: ENSCPIG00010008438.1 (A0A8C3LJB7)
  (6S)-5,6,7,8-tetrahydrofolyl-(gamma-L-Glu)(n) + L-glutamate + ATP = (6S)-5,6,7,8-tetrahydrofolyl-(gamma-L-Glu)(n+1) + ADP + phosphate + H(+) [RHEA:10580]

Pathway: tetrahydrofolylpolyglutamate biosynthesis (cofactor biosynthesis) in Chrysolophus pictus.
